# Galactose metabolism - Paenibacillus lycopersici
KEGG pathway plyc00052
Organism: Paenibacillus lycopersici (Prokaryotes > Bacteria > Bacilli > Paenibacillus)
Derived from the reference map by orthology, which does not show that the pathway is active here.
Class: Metabolism > Carbohydrate metabolism

[Galactose degradation, Leloir pathway, galactose => alpha-D-glucose-1P (module M00632, complete in this genome)]
1) D-Galactose <=> alpha-D-Galactose (R10619, EC 5.1.3.3). Catalysed by aldose 1-epimerase: GXP70_21810.
2) alpha-D-Galactose => alpha-D-Galactose 1-phosphate. ATP + alpha-D-Galactose <=> ADP + alpha-D-Galactose 1-phosphate (R01092, EC 2.7.1.6). Catalysed by galactokinase: GXP70_08260.
3) alpha-D-Galactose 1-phosphate + UDP-glucose <=> UDP-alpha-D-galactose + D-Glucose 1-phosphate. UDP-glucose + alpha-D-Galactose 1-phosphate <=> D-Glucose 1-phosphate + UDP-alpha-D-galactose (R00955, EC 2.7.7.12). Catalysed by UDPglucose--hexose-1-phosphate uridylyltransferase: GXP70_08270.
4) UDP-alpha-D-galactose <=> UDP-glucose. UDP-glucose <=> UDP-alpha-D-galactose (R00291, EC 5.1.3.2). Catalysed by UDP-glucose 4-epimerase: GXP70_08110, galE (GXP70_08265).

[Further reactions]
* D-Galactonate => 2-Dehydro-3-deoxy-D-galactonate. D-Galactonate <=> 2-Dehydro-3-deoxy-D-galactonate + H2O (R03033, EC 4.2.1.6). Catalysed by galactonate dehydratase: GXP70_05575, dgoD (GXP70_23755), dgoD (GXP70_25675).
* D-Tagatose 6-phosphate <=> D-Tagatose 1,6-bisphosphate. D-Tagatose 6-phosphate + ATP <=> D-Tagatose 1,6-bisphosphate + ADP (R03236, EC 2.7.1.11, 2.7.1.144). Catalysed by 6-phosphofructokinase 1: pfkA (GXP70_09535); tagatose 6-phosphate kinase: GXP70_16635.
* D-Tagatose 1,6-bisphosphate <=> Glycerone phosphate + D-Glyceraldehyde 3-phosphate (R01069, EC 4.1.2.40). Catalysed by tagatose 1,6-diphosphate aldolase GatY/KbaY: GXP70_16680.
* D-Tagatose 6-phosphate <=> D-Tagatose 1,6-bisphosphate. CTP + D-Tagatose 6-phosphate <=> CDP + D-Tagatose 1,6-bisphosphate (R03237, EC 2.7.1.11). Catalysed by 6-phosphofructokinase 1: pfkA.
* D-Tagatose 6-phosphate <=> D-Tagatose 1,6-bisphosphate. UTP + D-Tagatose 6-phosphate <=> UDP + D-Tagatose 1,6-bisphosphate (R03238, EC 2.7.1.11). Catalysed by 6-phosphofructokinase 1: pfkA.
* D-Tagatose 6-phosphate <=> D-Tagatose 1,6-bisphosphate. ITP + D-Tagatose 6-phosphate <=> IDP + D-Tagatose 1,6-bisphosphate (R03239, EC 2.7.1.11). Catalysed by 6-phosphofructokinase 1: pfkA.
* D-Galactose <=> D-Tagatose (R13545, EC 5.3.1.4). Catalysed by L-arabinose isomerase: araA (GXP70_23080).
* Lactose => alpha-D-Glucose + D-Galactose. Lactose + H2O <=> alpha-D-Glucose + D-Galactose (R01678, EC 3.2.1.23). Catalysed by beta-galactosidase: GXP70_03870, GXP70_07025; evolved beta-galactosidase subunit alpha: GXP70_25010.
* alpha-D-Glucose <=> alpha-D-Glucose 6-phosphate. ATP + alpha-D-Glucose <=> ADP + alpha-D-Glucose 6-phosphate (R01786, EC 2.7.1.2). Catalysed by glucokinase: GXP70_02210, GXP70_06650, GXP70_07370, GXP70_14960, GXP70_15880, GXP70_16640, GXP70_22715, GXP70_28745.
* Galactan => D-Galactose. Galactan + H2O <=> D-Galactose + Galactan (R01105, EC 3.2.1.23). Catalysed by beta-galactosidase: GXP70_03870, GXP70_07025; beta-galactosidase: GXP70_06590, GXP70_21730, GXP70_21965.
* alpha-D-Galactosyl-(1->3)-1D-myo-inositol <=> D-Galactose + myo-Inositol. alpha-D-Galactosyl-(1->3)-1D-myo-inositol + H2O <=> myo-Inositol + D-Galactose (R01194, EC 3.2.1.22). Catalysed by alpha-galactosidase: melA (GXP70_05245), GXP70_20490, melA (GXP70_24420), melA (GXP70_26455); alpha-galactosidase: GXP70_01350, GXP70_02765, GXP70_20545, GXP70_23005, GXP70_23980.
* Raffinose => Sucrose. Raffinose + H2O <=> D-Galactose + Sucrose (R01103, EC 3.2.1.22). Catalysed by alpha-galactosidase: melA, GXP70_20490; alpha-galactosidase: GXP70_01350, GXP70_02765, GXP70_20545, GXP70_23005, GXP70_23980.
* Sucrose => D-Glucose + D-Fructose. Sucrose + H2O <=> D-Fructose + D-Glucose (R00801, EC 3.2.1.20, 3.2.1.26). Catalysed by alpha-glucosidase: GXP70_15850; beta-fructofuranosidase: GXP70_24500, GXP70_28930.
* Raffinose => Melibiose. Raffinose + H2O <=> Melibiose + D-Fructose (R02410, EC 3.2.1.26). Catalysed by beta-fructofuranosidase: GXP70_24500, GXP70_28930.
* Melibiose => D-Galactose + D-Glucose. Melibiose + H2O <=> D-Galactose + D-Glucose (R01101, EC 3.2.1.22). Catalysed by alpha-galactosidase: melA, GXP70_20490; alpha-galactosidase: GXP70_01350, GXP70_02765, GXP70_20545, GXP70_23005, GXP70_23980.
* Stachyose => D-Galactose + Raffinose. Stachyose + H2O <=> Raffinose + D-Galactose (R03634, EC 3.2.1.22). Catalysed by alpha-galactosidase: melA, GXP70_20490; alpha-galactosidase: GXP70_01350, GXP70_02765, GXP70_20545, GXP70_23005, GXP70_23980.
* Stachyose => D-Gal alpha 1->6D-Gal alpha 1->6D-Glucose. Stachyose + H2O <=> D-Gal alpha 1->6D-Gal alpha 1->6D-Glucose + D-Fructose (R03635, EC 3.2.1.26). Catalysed by beta-fructofuranosidase: GXP70_24500, GXP70_28930.
* D-Gal alpha 1->6D-Gal alpha 1->6D-Glucose => Melibiose + D-Galactose. D-Gal alpha 1->6D-Gal alpha 1->6D-Glucose + H2O <=> D-Galactose + Melibiose (R05549, EC 3.2.1.22). Catalysed by alpha-galactosidase: melA, GXP70_20490; alpha-galactosidase: GXP70_01350, GXP70_02765, GXP70_20545, GXP70_23005, GXP70_23980.
* D-Glucose 1-phosphate <=> UDP-glucose. UTP + D-Glucose 1-phosphate <=> Diphosphate + UDP-glucose (R00289, EC 2.7.7.9). Catalysed by UTP--glucose-1-phosphate uridylyltransferase: galU (GXP70_04190), galU (GXP70_04305), galU (GXP70_08070), galU (GXP70_19275), galU (GXP70_25975).
* D-Glucose 1-phosphate <=> alpha-D-Glucose 6-phosphate (R00959, EC 5.4.2.2). Catalysed by phosphoglucomutase: GXP70_28295.
* 3-beta-D-Galactosyl-sn-glycerol <=> Glycerol + D-Galactose. 3-beta-D-Galactosyl-sn-glycerol + H2O <=> D-Galactose + Glycerol (R01104, EC 3.2.1.22). Catalysed by alpha-galactosidase: melA, GXP70_20490; alpha-galactosidase: GXP70_01350, GXP70_02765, GXP70_20545, GXP70_23005, GXP70_23980.
* Epimelibiose <=> D-Mannose + D-Galactose. Epimelibiose + H2O <=> D-Mannose + D-Galactose (R01329, EC 3.2.1.22). Catalysed by alpha-galactosidase: melA, GXP70_20490; alpha-galactosidase: GXP70_01350, GXP70_02765, GXP70_20545, GXP70_23005, GXP70_23980.
* Melibiitol <=> D-Sorbitol + D-Galactose. Melibiitol + H2O <=> D-Sorbitol + D-Galactose (R02926, EC 3.2.1.22). Catalysed by alpha-galactosidase: melA, GXP70_20490; alpha-galactosidase: GXP70_01350, GXP70_02765, GXP70_20545, GXP70_23005, GXP70_23980.

[Modules complete in this genome]
* Galactose degradation, Leloir pathway, galactose => alpha-D-glucose-1P (M00632)
* UDP-Gal biosynthesis, Gal => UDP-Gal (M00554)
